RNA biosynthesis > RNA polymerase III-dependent transcription > TFIIIb transcription factor complex > component BDP1
Schrenkiella parvula, MapMan bin assignment (PLAZA 5.0)

Identifier: 15.4.3.2
Parent bin: RNA biosynthesis > RNA polymerase III-dependent transcription > TFIIIb transcription factor complex

Genes assigned to this bin (2):
- Sp3g07810
- Sp5g17020
